UMP biosynthesis via de novo pathway in Macaca nemestrina

Class: Pyrimidine metabolism. Proteins placed by automatic annotation (unreviewed entries).

Sub-pathway: (S)-dihydroorotate from bicarbonate
Step 2 of 3: aspartate carbamoyltransferase (EC 2.1.3.2); carbamoyl-phosphate synthase (glutamine-hydrolyzing) (EC 6.3.5.5); dihydroorotase (EC 3.5.2.3); carbamoyl-phosphate synthase (ammonia) (EC 6.3.4.16); glutaminase (EC 3.5.1.2). Genes: ENSMNEG00000031104.1 (A0A2K6BS77)
  carbamoyl phosphate + L-aspartate = N-carbamoyl-L-aspartate + phosphate + H(+) [RHEA:20013]
  hydrogencarbonate + L-glutamine + 2 ATP + H2O = carbamoyl phosphate + L-glutamate + 2 ADP + phosphate + 2 H(+) [RHEA:18633]
  (S)-dihydroorotate + H2O = N-carbamoyl-L-aspartate + H(+) [RHEA:24296]
  hydrogencarbonate + NH4(+) + 2 ATP = carbamoyl phosphate + 2 ADP + phosphate + 2 H(+) [RHEA:18029]
  L-glutamine + H2O = L-glutamate + NH4(+) [RHEA:15889]

Sub-pathway: orotate from (S)-dihydroorotate (quinone route)
Step 1 of 1: dihydroorotate dehydrogenase (quinone) (EC 1.3.5.2). Genes: ENSMNEG00000007299.1 (A0A2K6AR72)
  (S)-dihydroorotate + a quinone = orotate + a quinol [RHEA:30187]

Sub-pathway: UMP from orotate
Step 2 of 2: orotidine-5'-phosphate decarboxylase (EC 4.1.1.23); orotate phosphoribosyltransferase (EC 2.4.2.10). Genes: ENSMNEG00000036781.1 (A0A2K6CSN1)
  orotidine 5'-phosphate + H(+) = UMP + CO2 [RHEA:11596]
  orotidine 5'-phosphate + diphosphate = orotate + 5-phospho-alpha-D-ribose 1-diphosphate [RHEA:10380]
